# Vancomycin resistance - Lacinutrix venerupis
KEGG pathway lvn01502
Organism: Lacinutrix venerupis (Prokaryotes > Bacteria > Bacteroidota > Lacinutrix)
The steps and any description are KEGG's general ones. This genome's genes are matched to them by orthology.
Class: Human Diseases > Drug resistance: antimicrobial

Genes:
  BWR22_11105: peptidase M15 [K08641; EC 3.4.13.22]
  BWR22_06055: D-alanine--D-alanine ligase A [K01921; EC 6.3.2.4]
  BWR22_01205: alanine racemase [K01775; EC 5.1.1.1]
  BWR22_12030: UDP-N-acetylmuramoyl-tripeptide--D-alanyl-D-alanine ligase [K01929; EC 6.3.2.10]
  BWR22_13385: phospho-N-acetylmuramoyl-pentapeptide-transferase [K01000; EC 2.7.8.13]
  BWR22_13370: undecaprenyldiphospho-muramoylpentapeptide beta-N-acetylglucosaminyltransferase [K02563; EC 2.4.1.227]
